# Fatty acid biosynthesis - Chitinophaga sancti
KEGG pathway csac00061
Organism: Chitinophaga sancti (Prokaryotes > Bacteria > Bacteroidota > Chitinophaga)
Genes are placed on KEGG's reference pathway by orthology. The organism may not use every step.
Class: Metabolism > Lipid metabolism

Fatty acid biosynthesis, elongation (module M00083, complete in this genome):
(1) Acetyl-[acyl-carrier protein] + Malonyl-[acyl-carrier protein] => Acetoacetyl-[acp]. Acetyl-[acyl-carrier protein] + Malonyl-[acyl-carrier protein] <=> Acetoacetyl-[acp] + CO2 + Acyl-carrier protein (R04355, EC 2.3.1.179, 2.3.1.41). Catalysed by 3-oxoacyl-[acyl-carrier-protein] synthase I: SIO70_10680, SIO70_10710, SIO70_10735, SIO70_24735, SIO70_31085; 3-oxoacyl-[acyl-carrier-protein] synthase II: fabF (SIO70_02415), fabF (SIO70_03295), SIO70_06730, SIO70_06740, fabF (SIO70_17875).
(2) Acetoacetyl-[acp] <=> (3R)-3-Hydroxybutanoyl-[acyl-carrier protein]. (3R)-3-Hydroxybutanoyl-[acyl-carrier protein] + NADP+ <=> Acetoacetyl-[acp] + NADPH + H+ (R04533, EC 1.1.1.100). Catalysed by 3-oxoacyl-[acyl-carrier protein] reductase: fabG (SIO70_05620), SIO70_06735, SIO70_08595, SIO70_09950, fabG (SIO70_10675), SIO70_23955, SIO70_26100.
(3) (3R)-3-Hydroxybutanoyl-[acyl-carrier protein] <=> But-2-enoyl-[acyl-carrier protein]. (3R)-3-Hydroxybutanoyl-[acyl-carrier protein] <=> But-2-enoyl-[acyl-carrier protein] + H2O (R04428, EC 4.2.1.59). Catalysed by 3-hydroxyacyl-[acyl-carrier-protein] dehydratase: fabZ (SIO70_06725), SIO70_10760, SIO70_24740, SIO70_25775; UDP-3-O-[3-hydroxymyristoyl] N-acetylglucosamine deacetylase / 3-hydroxyacyl-[acyl-carrier-protein] dehydratase: SIO70_07645.
(4) But-2-enoyl-[acyl-carrier protein] <=> Butyryl-[acp]. Butyryl-[acp] + NAD+ <=> But-2-enoyl-[acyl-carrier protein] + NADH + H+ (R04429, EC 1.3.1.9). Catalysed by enoyl-[acyl-carrier protein] reductase I: SIO70_31290; enoyl-[acyl-carrier protein] reductase / trans-2-enoyl-CoA reductase (NAD+): fabV (SIO70_18715); enoyl-[acyl-carrier protein] reductase II: SIO70_33225. Alternatively: Butyryl-[acp] + NADP+ <=> But-2-enoyl-[acyl-carrier protein] + NADPH + H+ (R04430, EC 1.3.1.10). Catalysed by enoyl-[acyl-carrier protein] reductase I: SIO70_31290.
(5) Butyryl-[acp] + Malonyl-[acyl-carrier protein] => 3-Oxohexanoyl-[acp]. Butyryl-[acp] + Malonyl-[acyl-carrier protein] <=> 3-Oxohexanoyl-[acp] + CO2 + Acyl-carrier protein (R04952, EC 2.3.1.179, 2.3.1.41). Catalysed by 3-oxoacyl-[acyl-carrier-protein] synthase I: SIO70_10680, SIO70_10710, SIO70_10735, SIO70_24735, SIO70_31085; 3-oxoacyl-[acyl-carrier-protein] synthase II: fabF, SIO70_06730, SIO70_06740.
(6) 3-Oxohexanoyl-[acp] <=> (3R)-3-Hydroxyhexanoyl-[acyl-carrier protein]. (3R)-3-Hydroxyhexanoyl-[acyl-carrier protein] + NADP+ <=> 3-Oxohexanoyl-[acp] + NADPH + H+ (R04953, EC 1.1.1.100). Catalysed by 3-oxoacyl-[acyl-carrier protein] reductase: fabG, SIO70_06735, SIO70_08595, SIO70_09950, SIO70_23955, SIO70_26100.
(7) (3R)-3-Hydroxyhexanoyl-[acyl-carrier protein] <=> trans-Hex-2-enoyl-[acp]. (3R)-3-Hydroxyhexanoyl-[acyl-carrier protein] <=> trans-Hex-2-enoyl-[acp] + H2O (R04954, EC 4.2.1.59). Catalysed by 3-hydroxyacyl-[acyl-carrier-protein] dehydratase: fabZ, SIO70_10760, SIO70_24740, SIO70_25775; UDP-3-O-[3-hydroxymyristoyl] N-acetylglucosamine deacetylase / 3-hydroxyacyl-[acyl-carrier-protein] dehydratase: SIO70_07645.
(8) trans-Hex-2-enoyl-[acp] <=> Hexanoyl-[acp]. Hexanoyl-[acp] + NAD+ <=> trans-Hex-2-enoyl-[acp] + NADH + H+ (R04955, EC 1.3.1.9). Catalysed by enoyl-[acyl-carrier protein] reductase I: SIO70_31290; enoyl-[acyl-carrier protein] reductase / trans-2-enoyl-CoA reductase (NAD+): fabV; enoyl-[acyl-carrier protein] reductase II: SIO70_33225. Alternatively: Hexanoyl-[acp] + NADP+ <=> trans-Hex-2-enoyl-[acp] + NADPH + H+ (R04956, EC 1.3.1.10). Catalysed by enoyl-[acyl-carrier protein] reductase I: SIO70_31290.
(9) Hexanoyl-[acp] + Malonyl-[acyl-carrier protein] => 3-Oxooctanoyl-[acp]. Hexanoyl-[acp] + Malonyl-[acyl-carrier protein] <=> 3-Oxooctanoyl-[acp] + CO2 + Acyl-carrier protein (R04957, EC 2.3.1.179, 2.3.1.41). Catalysed by 3-oxoacyl-[acyl-carrier-protein] synthase I: SIO70_10680, SIO70_10710, SIO70_10735, SIO70_24735, SIO70_31085; 3-oxoacyl-[acyl-carrier-protein] synthase II: fabF, SIO70_06730, SIO70_06740.
(10) 3-Oxooctanoyl-[acp] <=> (3R)-3-Hydroxyoctanoyl-[acyl-carrier protein]. (3R)-3-Hydroxyoctanoyl-[acyl-carrier protein] + NADP+ <=> 3-Oxooctanoyl-[acp] + NADPH + H+ (R04536, EC 1.1.1.100). Catalysed by 3-oxoacyl-[acyl-carrier protein] reductase: fabG, SIO70_06735, SIO70_08595, SIO70_09950, SIO70_23955, SIO70_26100.
(11) (3R)-3-Hydroxyoctanoyl-[acyl-carrier protein] <=> trans-Oct-2-enoyl-[acp]. (3R)-3-Hydroxyoctanoyl-[acyl-carrier protein] <=> trans-Oct-2-enoyl-[acp] + H2O (R04537, EC 4.2.1.59). Catalysed by 3-hydroxyacyl-[acyl-carrier-protein] dehydratase: fabZ, SIO70_10760, SIO70_24740, SIO70_25775; UDP-3-O-[3-hydroxymyristoyl] N-acetylglucosamine deacetylase / 3-hydroxyacyl-[acyl-carrier-protein] dehydratase: SIO70_07645.
(12) trans-Oct-2-enoyl-[acp] <=> Octanoyl-[acp]. Octanoyl-[acp] + NAD+ <=> trans-Oct-2-enoyl-[acp] + NADH + H+ (R04958, EC 1.3.1.9). Catalysed by enoyl-[acyl-carrier protein] reductase I: SIO70_31290; enoyl-[acyl-carrier protein] reductase / trans-2-enoyl-CoA reductase (NAD+): fabV; enoyl-[acyl-carrier protein] reductase II: SIO70_33225. Alternatively: Octanoyl-[acp] + NADP+ <=> trans-Oct-2-enoyl-[acp] + NADPH + H+ (R04959, EC 1.3.1.10). Catalysed by enoyl-[acyl-carrier protein] reductase I: SIO70_31290.
(13) Octanoyl-[acp] + Malonyl-[acyl-carrier protein] => 3-Oxodecanoyl-[acp]. Octanoyl-[acp] + Malonyl-[acyl-carrier protein] <=> 3-Oxodecanoyl-[acp] + CO2 + Acyl-carrier protein (R04960, EC 2.3.1.179, 2.3.1.41). Catalysed by 3-oxoacyl-[acyl-carrier-protein] synthase I: SIO70_10680, SIO70_10710, SIO70_10735, SIO70_24735, SIO70_31085; 3-oxoacyl-[acyl-carrier-protein] synthase II: fabF, SIO70_06730, SIO70_06740.
(14) 3-Oxodecanoyl-[acp] <=> (3R)-3-Hydroxydecanoyl-[acyl-carrier protein]. (3R)-3-Hydroxydecanoyl-[acyl-carrier protein] + NADP+ <=> 3-Oxodecanoyl-[acp] + NADPH (R04534, EC 1.1.1.100). Catalysed by 3-oxoacyl-[acyl-carrier protein] reductase: fabG, SIO70_06735, SIO70_08595, SIO70_09950, SIO70_23955, SIO70_26100.
(15) (3R)-3-Hydroxydecanoyl-[acyl-carrier protein] <=> trans-Dec-2-enoyl-[acp]. (3R)-3-Hydroxydecanoyl-[acyl-carrier protein] <=> trans-Dec-2-enoyl-[acp] + H2O (R04535, EC 4.2.1.59). Catalysed by 3-hydroxyacyl-[acyl-carrier-protein] dehydratase: fabZ, SIO70_10760, SIO70_24740, SIO70_25775; UDP-3-O-[3-hydroxymyristoyl] N-acetylglucosamine deacetylase / 3-hydroxyacyl-[acyl-carrier-protein] dehydratase: SIO70_07645.
(16) trans-Dec-2-enoyl-[acp] <=> Decanoyl-[acp]. Decanoyl-[acp] + NAD+ <=> trans-Dec-2-enoyl-[acp] + NADH + H+ (R04961, EC 1.3.1.9). Catalysed by enoyl-[acyl-carrier protein] reductase I: SIO70_31290; enoyl-[acyl-carrier protein] reductase / trans-2-enoyl-CoA reductase (NAD+): fabV; enoyl-[acyl-carrier protein] reductase II: SIO70_33225. Alternatively: Decanoyl-[acp] + NADP+ <=> trans-Dec-2-enoyl-[acp] + NADPH + H+ (R04962, EC 1.3.1.10). Catalysed by enoyl-[acyl-carrier protein] reductase I: SIO70_31290.
(17) Decanoyl-[acp] + Malonyl-[acyl-carrier protein] => 3-Oxododecanoyl-[acp]. Decanoyl-[acp] + Malonyl-[acyl-carrier protein] <=> 3-Oxododecanoyl-[acp] + CO2 + Acyl-carrier protein (R04963, EC 2.3.1.179, 2.3.1.41). Catalysed by 3-oxoacyl-[acyl-carrier-protein] synthase I: SIO70_10680, SIO70_10710, SIO70_10735, SIO70_24735, SIO70_31085; 3-oxoacyl-[acyl-carrier-protein] synthase II: fabF, SIO70_06730, SIO70_06740.
(18) 3-Oxododecanoyl-[acp] <=> (3R)-3-Hydroxydodecanoyl-[acyl-carrier protein]. (3R)-3-Hydroxydodecanoyl-[acyl-carrier protein] + NADP+ <=> 3-Oxododecanoyl-[acp] + NADPH + H+ (R04964, EC 1.1.1.100). Catalysed by 3-oxoacyl-[acyl-carrier protein] reductase: fabG, SIO70_06735, SIO70_08595, SIO70_09950, SIO70_23955, SIO70_26100.
(19) (3R)-3-Hydroxydodecanoyl-[acyl-carrier protein] <=> trans-Dodec-2-enoyl-[acp]. (3R)-3-Hydroxydodecanoyl-[acyl-carrier protein] <=> trans-Dodec-2-enoyl-[acp] + H2O (R04965, EC 4.2.1.59). Catalysed by 3-hydroxyacyl-[acyl-carrier-protein] dehydratase: fabZ, SIO70_10760, SIO70_24740, SIO70_25775; UDP-3-O-[3-hydroxymyristoyl] N-acetylglucosamine deacetylase / 3-hydroxyacyl-[acyl-carrier-protein] dehydratase: SIO70_07645.
(20) trans-Dodec-2-enoyl-[acp] <=> Dodecanoyl-[acyl-carrier protein]. Dodecanoyl-[acyl-carrier protein] + NAD+ <=> trans-Dodec-2-enoyl-[acp] + NADH + H+ (R04724, EC 1.3.1.9). Catalysed by enoyl-[acyl-carrier protein] reductase I: SIO70_31290; enoyl-[acyl-carrier protein] reductase / trans-2-enoyl-CoA reductase (NAD+): fabV; enoyl-[acyl-carrier protein] reductase II: SIO70_33225. Alternatively: Dodecanoyl-[acyl-carrier protein] + NADP+ <=> trans-Dodec-2-enoyl-[acp] + NADPH + H+ (R04725, EC 1.3.1.10). Catalysed by enoyl-[acyl-carrier protein] reductase I: SIO70_31290.
(21) Dodecanoyl-[acyl-carrier protein] + Malonyl-[acyl-carrier protein] => 3-Oxotetradecanoyl-[acp]. Dodecanoyl-[acyl-carrier protein] + Malonyl-[acyl-carrier protein] <=> 3-Oxotetradecanoyl-[acp] + CO2 + Acyl-carrier protein (R04726, EC 2.3.1.179, 2.3.1.41). Catalysed by 3-oxoacyl-[acyl-carrier-protein] synthase I: SIO70_10680, SIO70_10710, SIO70_10735, SIO70_24735, SIO70_31085; 3-oxoacyl-[acyl-carrier-protein] synthase II: fabF, SIO70_06730, SIO70_06740.
(22) 3-Oxotetradecanoyl-[acp] <=> (3R)-3-Hydroxytetradecanoyl-[acyl-carrier protein]. (3R)-3-Hydroxytetradecanoyl-[acyl-carrier protein] + NADP+ <=> 3-Oxotetradecanoyl-[acp] + NADPH + H+ (R04566, EC 1.1.1.100). Catalysed by 3-oxoacyl-[acyl-carrier protein] reductase: fabG, SIO70_06735, SIO70_08595, SIO70_09950, SIO70_23955, SIO70_26100.
(23) (3R)-3-Hydroxytetradecanoyl-[acyl-carrier protein] <=> trans-Tetradec-2-enoyl-[acp]. (3R)-3-Hydroxytetradecanoyl-[acyl-carrier protein] <=> trans-Tetradec-2-enoyl-[acp] + H2O (R04568, EC 4.2.1.59). Catalysed by 3-hydroxyacyl-[acyl-carrier-protein] dehydratase: fabZ, SIO70_10760, SIO70_24740, SIO70_25775; UDP-3-O-[3-hydroxymyristoyl] N-acetylglucosamine deacetylase / 3-hydroxyacyl-[acyl-carrier-protein] dehydratase: SIO70_07645.
(24) trans-Tetradec-2-enoyl-[acp] <=> Tetradecanoyl-[acp]. Tetradecanoyl-[acp] + NAD+ <=> trans-Tetradec-2-enoyl-[acp] + NADH + H+ (R04966, EC 1.3.1.9). Catalysed by enoyl-[acyl-carrier protein] reductase I: SIO70_31290; enoyl-[acyl-carrier protein] reductase / trans-2-enoyl-CoA reductase (NAD+): fabV; enoyl-[acyl-carrier protein] reductase II: SIO70_33225. Alternatively: Tetradecanoyl-[acp] + NADP+ <=> trans-Tetradec-2-enoyl-[acp] + NADPH + H+ (R04967, EC 1.3.1.10). Catalysed by enoyl-[acyl-carrier protein] reductase I: SIO70_31290.
(25) Tetradecanoyl-[acp] + Malonyl-[acyl-carrier protein] => 3-Oxohexadecanoyl-[acp]. Tetradecanoyl-[acp] + Malonyl-[acyl-carrier protein] <=> 3-Oxohexadecanoyl-[acp] + CO2 + Acyl-carrier protein (R04968, EC 2.3.1.179, 2.3.1.41). Catalysed by 3-oxoacyl-[acyl-carrier-protein] synthase I: SIO70_10680, SIO70_10710, SIO70_10735, SIO70_24735, SIO70_31085; 3-oxoacyl-[acyl-carrier-protein] synthase II: fabF, SIO70_06730, SIO70_06740.
(26) 3-Oxohexadecanoyl-[acp] <=> (3R)-3-Hydroxypalmitoyl-[acyl-carrier protein]. (3R)-3-Hydroxypalmitoyl-[acyl-carrier protein] + NADP+ <=> 3-Oxohexadecanoyl-[acp] + NADPH + H+ (R04543, EC 1.1.1.100). Catalysed by 3-oxoacyl-[acyl-carrier protein] reductase: fabG, SIO70_06735, SIO70_08595, SIO70_09950, SIO70_23955, SIO70_26100.
(27) (3R)-3-Hydroxypalmitoyl-[acyl-carrier protein] <=> trans-Hexadec-2-enoyl-[acp]. (3R)-3-Hydroxypalmitoyl-[acyl-carrier protein] <=> trans-Hexadec-2-enoyl-[acp] + H2O (R04544, EC 4.2.1.59). Catalysed by 3-hydroxyacyl-[acyl-carrier-protein] dehydratase: fabZ, SIO70_10760, SIO70_24740, SIO70_25775; UDP-3-O-[3-hydroxymyristoyl] N-acetylglucosamine deacetylase / 3-hydroxyacyl-[acyl-carrier-protein] dehydratase: SIO70_07645.
(28) trans-Hexadec-2-enoyl-[acp] <=> Hexadecanoyl-[acp]. Hexadecanoyl-[acp] + NAD+ <=> trans-Hexadec-2-enoyl-[acp] + NADH + H+ (R04969, EC 1.3.1.9). Catalysed by enoyl-[acyl-carrier protein] reductase I: SIO70_31290; enoyl-[acyl-carrier protein] reductase / trans-2-enoyl-CoA reductase (NAD+): fabV; enoyl-[acyl-carrier protein] reductase II: SIO70_33225. Alternatively: Hexadecanoyl-[acp] + NADP+ <=> trans-Hexadec-2-enoyl-[acp] + NADPH + H+ (R04970, EC 1.3.1.10). Catalysed by enoyl-[acyl-carrier protein] reductase I: SIO70_31290.

Fatty acid biosynthesis, initiation (module M00082, complete in this genome):
(1) Acetyl-CoA <=> Malonyl-CoA. ATP + Acetyl-CoA + HCO3- <=> ADP + Orthophosphate + Malonyl-CoA (R00742, EC 6.4.1.2). Catalysed by acetyl-CoA carboxylase, biotin carboxylase subunit: accC (SIO70_08885), accC (SIO70_09470); acetyl-CoA carboxylase carboxyl transferase subunit alpha: SIO70_29650; acetyl-CoA carboxylase carboxyl transferase subunit beta: accD (SIO70_21825); acetyl-CoA carboxylase biotin carboxyl carrier protein: accB (SIO70_09465).
(2) Malonyl-CoA => Malonyl-[acyl-carrier protein]. Malonyl-CoA + Acyl-carrier protein <=> CoA + Malonyl-[acyl-carrier protein] (R01626, EC 2.3.1.39). Catalysed by [acyl-carrier-protein] S-malonyltransferase: fabD (SIO70_31640).
(3) From the substrate of step 1: Acetyl-CoA => Acetyl-[acyl-carrier protein]. Reaction R01624. No gene is listed for this step.
(4) Acetyl-[acyl-carrier protein] + Malonyl-[acyl-carrier protein] => Acetoacetyl-[acp]. Reaction R04355 (SIO70_10680, SIO70_10710, SIO70_10735, SIO70_24735, SIO70_31085, fabF, SIO70_06730, SIO70_06740), as in step 1 of module M00083.
  Alternative to steps 3-4: Acetyl-CoA + Malonyl-[acyl-carrier protein] => Acetoacetyl-[acp]. Acetyl-CoA + Malonyl-[acyl-carrier protein] <=> Acetoacetyl-[acp] + CoA + CO2 (R10707, EC 2.3.1.180). Catalysed by 3-oxoacyl-[acyl-carrier-protein] synthase III: SIO70_23265, SIO70_27030, SIO70_31115, SIO70_31600.

Further reactions:
  Hexadecanoic acid => Palmitoyl-CoA. ATP + Hexadecanoic acid + CoA <=> AMP + Palmitoyl-CoA + Diphosphate (R01280, EC 6.2.1.3). Catalysed by long-chain-fatty-acid---CoA ligase: SIO70_06800, SIO70_08155.
  Acyl-[acyl-carrier protein] + Malonyl-[acyl-carrier protein] => 3-Oxoacyl-[acyl-carrier protein]. Acyl-[acyl-carrier protein] + Malonyl-[acyl-carrier protein] <=> 3-Oxoacyl-[acyl-carrier protein] + CO2 + Acyl-carrier protein (R02768, EC 2.3.1.179, 2.3.1.41). Catalysed by 3-oxoacyl-[acyl-carrier-protein] synthase I: SIO70_10680, SIO70_10710, SIO70_10735, SIO70_24735, SIO70_31085; 3-oxoacyl-[acyl-carrier-protein] synthase II: fabF, SIO70_06730, SIO70_06740.
  3-Oxoacyl-[acyl-carrier protein] <=> (3R)-3-Hydroxyacyl-[acyl-carrier protein]. (3R)-3-Hydroxyacyl-[acyl-carrier protein] + NADP+ <=> 3-Oxoacyl-[acyl-carrier protein] + NADPH + H+ (R02767, EC 1.1.1.100). Catalysed by 3-oxoacyl-[acyl-carrier protein] reductase: fabG, SIO70_06735, SIO70_08595, SIO70_09950, SIO70_23955, SIO70_26100.
  (3R)-3-Hydroxyacyl-[acyl-carrier protein] <=> trans-2,3-Dehydroacyl-[acyl-carrier protein]. (3R)-3-Hydroxyacyl-[acyl-carrier protein] <=> trans-2,3-Dehydroacyl-[acyl-carrier protein] + H2O (R10208, EC 4.2.1.59). Catalysed by 3-hydroxyacyl-[acyl-carrier-protein] dehydratase: fabZ, SIO70_10760, SIO70_24740, SIO70_25775; UDP-3-O-[3-hydroxymyristoyl] N-acetylglucosamine deacetylase / 3-hydroxyacyl-[acyl-carrier-protein] dehydratase: SIO70_07645.
  trans-2,3-Dehydroacyl-[acyl-carrier protein] <=> Acyl-[acyl-carrier protein]. Acyl-[acyl-carrier protein] + NAD+ <=> trans-2,3-Dehydroacyl-[acyl-carrier protein] + NADH + H+ (R01403, EC 1.3.1.9). Catalysed by enoyl-[acyl-carrier protein] reductase I: SIO70_31290; enoyl-[acyl-carrier protein] reductase / trans-2-enoyl-CoA reductase (NAD+): fabV; enoyl-[acyl-carrier protein] reductase II: SIO70_33225.
  trans-2,3-Dehydroacyl-[acyl-carrier protein] <=> Acyl-[acyl-carrier protein]. Acyl-[acyl-carrier protein] + NADP+ <=> trans-2,3-Dehydroacyl-[acyl-carrier protein] + NADPH + H+ (R01404, EC 1.3.1.10). Catalysed by enoyl-[acyl-carrier protein] reductase I: SIO70_31290.
  Hexadecanoyl-[acp] + Malonyl-[acyl-carrier protein] => 3-Oxostearoyl-[acp]. Hexadecanoyl-[acp] + Malonyl-[acyl-carrier protein] <=> 3-Oxostearoyl-[acp] + Acyl-carrier protein + CO2 (R07762, EC 2.3.1.179, 2.3.1.41). Catalysed by 3-oxoacyl-[acyl-carrier-protein] synthase I: SIO70_10680, SIO70_10710, SIO70_10735, SIO70_24735, SIO70_31085; 3-oxoacyl-[acyl-carrier-protein] synthase II: fabF, SIO70_06730, SIO70_06740.
  3-Oxostearoyl-[acp] <=> (3R)-3-Hydroxyoctadecanoyl-[acyl-carrier protein]. 3-Oxostearoyl-[acp] + NADPH + H+ <=> (3R)-3-Hydroxyoctadecanoyl-[acyl-carrier protein] + NADP+ (R07763, EC 1.1.1.100). Catalysed by 3-oxoacyl-[acyl-carrier protein] reductase: fabG, SIO70_06735, SIO70_08595, SIO70_09950, SIO70_23955, SIO70_26100.
  (3R)-3-Hydroxyoctadecanoyl-[acyl-carrier protein] <=> (2E)-Octadecenoyl-[acp]. (3R)-3-Hydroxyoctadecanoyl-[acyl-carrier protein] <=> (2E)-Octadecenoyl-[acp] + H2O (R07764, EC 2.3.1.-, 4.2.1.-). Catalysed by 3-hydroxyacyl-[acyl-carrier-protein] dehydratase: fabZ, SIO70_10760, SIO70_24740, SIO70_25775.
  (2E)-Octadecenoyl-[acp] <=> Octadecanoyl-[acyl-carrier protein]. (2E)-Octadecenoyl-[acp] + NADH + H+ <=> Octadecanoyl-[acyl-carrier protein] + NAD+ (R07765, EC 1.3.1.9). Catalysed by enoyl-[acyl-carrier protein] reductase I: SIO70_31290; enoyl-[acyl-carrier protein] reductase II: SIO70_33225.
  Long-chain fatty acid => Long-chain acyl-CoA. ATP + Long-chain fatty acid + CoA <=> AMP + Diphosphate + Long-chain acyl-CoA (R00390, EC 6.2.1.3). Catalysed by long-chain-fatty-acid---CoA ligase: SIO70_06800, SIO70_08155.

Other genes on the map:
  SIO70_03300: acyl carrier protein [K02078]
  SIO70_06745: hypothetical protein [K02078]
  SIO70_08535: acyl carrier protein [K02078]
  SIO70_10685: phosphopantetheine-binding protein [K02078]
  SIO70_10730: phosphopantetheine-binding protein [K02078]
  SIO70_24730: phosphopantetheine-binding protein [K02078]
  SIO70_31090: phosphopantetheine-binding protein [K02078]

Compounds on the reference map, across all species:
Acetyl-CoA; Malonyl-CoA; Palmitoyl-CoA; Acyl-[acyl-carrier protein]; Acyl-carrier protein; Hexadecanoic acid; Malonate; Long-chain fatty acid; 3-Oxoacyl-[acyl-carrier protein]; trans-2,3-Dehydroacyl-[acyl-carrier protein]; (9Z)-Octadecenoic acid; Oleoyl-[acyl-carrier protein]; Malonyl-[acyl-carrier protein]; (3R)-3-Hydroxyacyl-[acyl-carrier protein]; Octadecanoic acid; Decanoic acid; Dodecanoic acid; Long-chain acyl-CoA; Acetyl-[acyl-carrier protein]; Octadecanoyl-[acyl-carrier protein]; cis-Dec-3-enoyl-[acp]; But-2-enoyl-[acyl-carrier protein]; (3R)-3-Hydroxybutanoyl-[acyl-carrier protein]; (3R)-3-Hydroxydecanoyl-[acyl-carrier protein]; (3R)-3-Hydroxyoctanoyl-[acyl-carrier protein]; (3R)-3-Hydroxypalmitoyl-[acyl-carrier protein]; (3R)-3-Hydroxytetradecanoyl-[acyl-carrier protein]; Dodecanoyl-[acyl-carrier protein]; Acetoacetyl-[acp]; Butyryl-[acp]; 3-Oxohexanoyl-[acp]; (3R)-3-Hydroxyhexanoyl-[acyl-carrier protein]; trans-Hex-2-enoyl-[acp]; Hexanoyl-[acp]; 3-Oxooctanoyl-[acp]; trans-Oct-2-enoyl-[acp]; Octanoyl-[acp]; 3-Oxodecanoyl-[acp]; trans-Dec-2-enoyl-[acp]; Decanoyl-[acp]; 3-Oxododecanoyl-[acp]; (3R)-3-Hydroxydodecanoyl-[acyl-carrier protein]; trans-Dodec-2-enoyl-[acp]; 3-Oxotetradecanoyl-[acp]; trans-Tetradec-2-enoyl-[acp]; Tetradecanoyl-[acp]; 3-Oxohexadecanoyl-[acp]; trans-Hexadec-2-enoyl-[acp]; Hexadecanoyl-[acp]; Octanoic acid; Tetradecanoic acid; (9Z)-Hexadecenoic acid; 3-Oxostearoyl-[acp]; (3R)-3-Hydroxyoctadecanoyl-[acyl-carrier protein]; (2E)-Octadecenoyl-[acp]; Hexadecenoyl-[acyl-carrier protein]; Long-chain acyl-[acyl-carrier protein]; n-7 Unsaturated acyl-[acyl-carrier protein]

Modules complete in this genome:
  beta-Oxidation, acyl-CoA synthesis (M00086)
  Fatty acid biosynthesis, initiation (M00082)
  Fatty acid biosynthesis, elongation (M00083)

Related pathways:
  Citrate cycle (TCA cycle); Fatty acid degradation; beta-Alanine metabolism; Glycerolipid metabolism; Glycerophospholipid metabolism; Pyruvate metabolism; Lipoic acid metabolism
